A KEGG organism pathway
Organism: Photorhabdus thracensis (Prokaryotes > Bacteria > Enterobacteria > Photorhabdus)
The steps and any description are KEGG's general ones. This genome's genes are matched to them by orthology.

Reaction sequence 1
1. Acetyl-CoA + Oxaloacetate <=> Citrate. Citrate + CoA <=> Acetyl-CoA + H2O + Oxaloacetate (R00351, EC 2.3.3.1, 2.3.3.5). Catalysed by citrate synthase: gltA (VY86_14455); 2-methylcitrate synthase: VY86_14125.
2. Citrate <=> Isocitrate. Citrate <=> cis-Aconitate + H2O (R01325, EC 4.2.1.3). Catalysed by aconitate hydratase 2 / 2-methylisocitrate dehydratase: VY86_14580; aconitate hydratase A / 2-methylisocitrate dehydratase: VY86_19140. Then: Isocitrate <=> cis-Aconitate + H2O (R01900, EC 4.2.1.3). Catalysed by aconitate hydratase 2 / 2-methylisocitrate dehydratase: VY86_14580; aconitate hydratase A / 2-methylisocitrate dehydratase: VY86_19140. Alternatively: Citrate <=> Isocitrate (R01324, EC 4.2.1.3). Catalysed by aconitate hydratase 2 / 2-methylisocitrate dehydratase: VY86_14580; aconitate hydratase A / 2-methylisocitrate dehydratase: VY86_19140.
3. Isocitrate => 2-Oxoglutarate. Isocitrate + NADP+ <=> Oxalosuccinate + NADPH + H+ (R01899, EC 1.1.1.42). Catalysed by isocitrate dehydrogenase: VY86_17315. Then: Oxalosuccinate <=> 2-Oxoglutarate + CO2 (R00268, EC 1.1.1.42). Catalysed by isocitrate dehydrogenase: VY86_17315. Alternatively: Isocitrate + NADP+ <=> 2-Oxoglutarate + CO2 + NADPH + H+ (R00267, EC 1.1.1.42). Catalysed by isocitrate dehydrogenase: VY86_17315.
4. 2-Oxoglutarate + Enzyme N6-(lipoyl)lysine => [Dihydrolipoyllysine-residue succinyltransferase] S-succinyldihydrolipoyllysine. 2-Oxoglutarate + Thiamin diphosphate <=> 3-Carboxy-1-hydroxypropyl-ThPP + CO2 (R00621, EC 1.2.4.2). Catalysed by 2-oxoglutarate dehydrogenase E1 component: VY86_14430. Then: 3-Carboxy-1-hydroxypropyl-ThPP + Enzyme N6-(lipoyl)lysine <=> [Dihydrolipoyllysine-residue succinyltransferase] S-succinyldihydrolipoyllysine + Thiamin diphosphate (R03316, EC 1.2.4.2). Catalysed by 2-oxoglutarate dehydrogenase E1 component: VY86_14430. Alternatively: 2-Oxoglutarate + Enzyme N6-(lipoyl)lysine <=> [Dihydrolipoyllysine-residue succinyltransferase] S-succinyldihydrolipoyllysine + CO2 (R01700, EC 1.2.4.2). Catalysed by 2-oxoglutarate dehydrogenase E1 component: VY86_14430.
5. [Dihydrolipoyllysine-residue succinyltransferase] S-succinyldihydrolipoyllysine <=> Succinyl-CoA + Enzyme N6-(dihydrolipoyl)lysine. Succinyl-CoA + Enzyme N6-(dihydrolipoyl)lysine <=> CoA + [Dihydrolipoyllysine-residue succinyltransferase] S-succinyldihydrolipoyllysine (R02570, EC 2.3.1.61). Catalysed by 2-oxoglutarate dehydrogenase E2 component (dihydrolipoamide succinyltransferase): VY86_14425.
6. Enzyme N6-(dihydrolipoyl)lysine <=> Enzyme N6-(lipoyl)lysine. Enzyme N6-(dihydrolipoyl)lysine + NAD+ <=> Enzyme N6-(lipoyl)lysine + NADH + H+ (R07618, EC 1.8.1.4). Catalysed by dihydrolipoyl dehydrogenase: VY86_15060.
7. Succinyl-CoA <=> Succinate. ATP + Succinate + CoA <=> ADP + Orthophosphate + Succinyl-CoA (R00405, EC 6.2.1.5). Catalysed by succinyl-CoA synthetase alpha subunit: VY86_14415; succinyl-CoA synthetase beta subunit: sucC (VY86_14420).
8. Succinate <=> Fumarate. Quinone + Succinate <=> Hydroquinone + Fumarate (R02164, EC 1.3.5.1). Catalysed by succinate dehydrogenase flavoprotein subunit: sdhA (VY86_14440); succinate dehydrogenase iron-sulfur subunit: sdhB (VY86_14435); succinate dehydrogenase cytochrome b subunit: VY86_14450; succinate dehydrogenase membrane anchor subunit: sdhD (VY86_14445); succinate dehydrogenase flavoprotein subunit: VY86_12865; succinate dehydrogenase iron-sulfur subunit: VY86_12860; succinate dehydrogenase subunit C: VY86_12855; succinate dehydrogenase subunit D: VY86_12850.
9. Fumarate <=> (S)-Malate. (S)-Malate <=> Fumarate + H2O (R01082, EC 4.2.1.2). Catalysed by fumarate hydratase, class II: fumC (VY86_19445).
10. (S)-Malate <=> Oxaloacetate. (S)-Malate + NAD+ <=> Oxaloacetate + NADH + H+ (R00342, EC 1.1.1.37). Catalysed by malate dehydrogenase: VY86_10255.

Reaction sequence 2
1. Pyruvate + Thiamin diphosphate => 2-(alpha-Hydroxyethyl)thiamine diphosphate. Pyruvate + Thiamin diphosphate <=> 2-(alpha-Hydroxyethyl)thiamine diphosphate + CO2 (R00014, EC 1.2.4.1). Catalysed by pyruvate dehydrogenase E1 component: aceE (VY86_15050).
2. 2-(alpha-Hydroxyethyl)thiamine diphosphate + Enzyme N6-(lipoyl)lysine <=> [Dihydrolipoyllysine-residue acetyltransferase] S-acetyldihydrolipoyllysine + Thiamin diphosphate (R03270, EC 1.2.4.1). Catalysed by pyruvate dehydrogenase E1 component: aceE.
3. [Dihydrolipoyllysine-residue acetyltransferase] S-acetyldihydrolipoyllysine <=> Acetyl-CoA + Enzyme N6-(dihydrolipoyl)lysine. Acetyl-CoA + Enzyme N6-(dihydrolipoyl)lysine <=> CoA + [Dihydrolipoyllysine-residue acetyltransferase] S-acetyldihydrolipoyllysine (R02569, EC 2.3.1.12). Catalysed by pyruvate dehydrogenase E2 component (dihydrolipoyllysine-residue acetyltransferase): aceF (VY86_15055).
- Alternative to steps 1-3: Pyruvate => Acetyl-CoA. Pyruvate + CoA + NAD+ <=> Acetyl-CoA + CO2 + NADH + H+ (R00209, EC 1.2.1.104). Catalysed by pyruvate dehydrogenase E1 component: aceE; dihydrolipoyl dehydrogenase: VY86_15060; pyruvate dehydrogenase E2 component (dihydrolipoyllysine-residue acetyltransferase): aceF.
4. Enzyme N6-(dihydrolipoyl)lysine <=> Enzyme N6-(lipoyl)lysine. Reaction R07618 (VY86_15060), as in step 6 of reaction sequence 1.

Further reactions
- Oxaloacetate => Phosphoenolpyruvate. ATP + Oxaloacetate <=> ADP + Phosphoenolpyruvate + CO2 (R00341, EC 4.1.1.49). Catalysed by phosphoenolpyruvate carboxykinase (ATP): VY86_08420.

The pathway described above: Citrate cycle (TCA cycle) - Photorhabdus thracensis
KEGG pathway ptt00020
Class: Metabolism > Carbohydrate metabolism

Modules complete in this genome
- Citrate cycle, first carbon oxidation, oxaloacetate => 2-oxoglutarate (M00010)
- Citrate cycle, second carbon oxidation, 2-oxoglutarate => oxaloacetate (M00011)
- Gluconeogenesis, oxaloacetate => fructose-6P (M00003)
- Citrate cycle (TCA cycle, Krebs cycle) (M00009)
- Pyruvate oxidation, pyruvate => acetyl-CoA (M00307)
- Methylcitrate cycle (M00982)
